Organism: Roseovarius pacificus. Proteins placed by automatic annotation (unreviewed entries).

Sub-pathway: N(2)-acetyl-L-ornithine from L-glutamate
Step 1 of 4: amino-acid N-acetyltransferase (EC 2.3.1.1); glutamate N-acetyltransferase (EC 2.3.1.35). Genes: argJ (SAMN05444398_106112, A0A1M7DYV1)
  L-glutamate + acetyl-CoA = N-acetyl-L-glutamate + CoA + H(+) [RHEA:24292]
  N(2)-acetyl-L-ornithine + L-glutamate = N-acetyl-L-glutamate + L-ornithine [RHEA:15349]
Step 2 of 4: acetylglutamate kinase (EC 2.7.2.8). Genes: argB (SAMN05444398_11218, A0A1M7H7K3)
  N-acetyl-L-glutamate + ATP = N-acetyl-L-glutamyl 5-phosphate + ADP [RHEA:14629]
Step 3 of 4: N-acetyl-gamma-glutamyl-phosphate reductase (EC 1.2.1.38). Genes: argC (SAMN05444398_101459, A0A1M6XKS5)
  N-acetyl-L-glutamate 5-semialdehyde + phosphate + NADP(+) = N-acetyl-L-glutamyl 5-phosphate + NADPH + H(+) [RHEA:21588]
Step 4 of 4: acetylornithine transaminase (EC 2.6.1.11). Genes: argD (SAMN05444398_10964, A0A1M7FNH1)
  N(2)-acetyl-L-ornithine + 2-oxoglutarate = N-acetyl-L-glutamate 5-semialdehyde + L-glutamate [RHEA:18049]

Sub-pathway: carbamoyl phosphate from bicarbonate
Step 1 of 1: carbamoyl-phosphate synthase (glutamine-hydrolyzing) (EC 6.3.5.5). Genes: carA (SAMN05444398_101677, A0A1M6Y3R9)
  hydrogencarbonate + L-glutamine + 2 ATP + H2O = carbamoyl phosphate + L-glutamate + 2 ADP + phosphate + 2 H(+) [RHEA:18633]
  L-glutamine + H2O = L-glutamate + NH4(+) [RHEA:15889]
Step 1 of 1: carbamoyl-phosphate synthase (glutamine-hydrolyzing) (EC 6.3.5.5); carbamoyl-phosphate synthase (ammonia) (EC 6.3.4.16). Genes: carB (SAMN05444398_1011095, A0A1M6YZ27)
  hydrogencarbonate + L-glutamine + 2 ATP + H2O = carbamoyl phosphate + L-glutamate + 2 ADP + phosphate + 2 H(+) [RHEA:18633]
  hydrogencarbonate + NH4(+) + 2 ATP = carbamoyl phosphate + 2 ADP + phosphate + 2 H(+) [RHEA:18029]

Sub-pathway: L-arginine from L-ornithine and carbamoyl phosphate
Step 2 of 3: argininosuccinate synthase (EC 6.3.4.5). Genes: argG (SAMN05444398_106138, A0A1M7E1R2)
  L-citrulline + L-aspartate + ATP = 2-(N(omega)-L-arginino)succinate + AMP + diphosphate + H(+) [RHEA:10932]
Step 3 of 3: argininosuccinate lyase (EC 4.3.2.1). Genes: argH (SAMN05444398_10459, A0A1M7C0B7)
  2-(N(omega)-L-arginino)succinate = fumarate + L-arginine [RHEA:24020]

Pathway: L-arginine biosynthesis (amino-acid biosynthesis) in Roseovarius pacificus.
